MapMan bin: Coenzyme metabolism > NAD/NADP biosynthesis > Preiss-Handler salvage pathway
Species: Musa acuminata
Database: MapMan bin assignment (PLAZA 5.0)
Identifier: 7.9.2
Parent bin: Coenzyme metabolism > NAD/NADP biosynthesis
Child terms with annotated genes: Coenzyme metabolism > NAD/NADP biosynthesis > Preiss-Handler salvage pathway > nicotinamidase (NIC) (2); Coenzyme metabolism > NAD/NADP biosynthesis > Preiss-Handler salvage pathway > nicotinate phosphoribosyltransferase (NAPRT) (2)

Coenzyme metabolism > NAD/NADP biosynthesis > Preiss-Handler salvage pathway > nicotinamidase (NIC) (2):
Ma06_g13940 Ma08_g13250

Coenzyme metabolism > NAD/NADP biosynthesis > Preiss-Handler salvage pathway > nicotinate phosphoribosyltransferase (NAPRT) (2):
Ma02_g10100, Ma11_g17290
